Organism: Aspergillus novofumigatus IBT 16806. Proteins placed by automatic annotation (unreviewed entries).

Other members. Genes: P174DRAFT_417672 (A0A2I1CG93)

Pathway: S-adenosylmethioninamine biosynthesis (amine and polyamine biosynthesis) in Aspergillus novofumigatus IBT 16806.
